# Mfsd11
Organism: Mus musculus (translated from human by orthology)
Identifier: Q8BJ51
Protein name: UNC93-like protein MFSD11

Regulation collected from pathway and interaction resources:
Foxp3 (Forkhead box protein P3) regulates transcription of Mfsd11 [HTRIdb; PMID 20554955]